Non-phosphorylated Entner-Doudoroff pathway in Thermobacillus composti KWC4

Genome GCF_000227705.2 (Bacilli); 5 of 11 orthologous groups present.

- Gdh, Glucose 1-dehydrogenase (COG1063; EC 1.1.1.47): THECO_RS00025 (WP_015253032.1, 378 aa), THECO_RS13415 (WP_015255591.1, 347 aa), THECO_RS15630 (WP_015256003.1, 339 aa), THECO_RS16705 (WP_015256208.1, 352 aa), THECO_RS17855 (WP_015256415.1, 339 aa), THECO_RS18400 (WP_015256519.1, 320 aa)
- Gnl, Gluconolactonase (COG3386; EC 3.1.1.17): THECO_RS11075 (WP_041853885.1, 484 aa), THECO_RS17385 (WP_041853978.1, 292 aa)
- GntF, Gluconate kinase (COG1070; EC 2.7.1.12): THECO_RS06140 (WP_015254187.1, 494 aa), THECO_RS06395 (WP_015254236.1, 498 aa), THECO_RS10900 (WP_015255096.1, 517 aa)
- Gad, Gluconate dehydratase (COG4948; EC 4.2.1.39): THECO_RS03315 (WP_015253653.1, 383 aa), THECO_RS08235 (WP_015254571.1, 464 aa)
- GarK, Glycerate 2-kinase (COG1929; EC 2.7.1.165): THECO_RS08265 (WP_015254577.1, 383 aa)
Not found in this genome: Gld (COG2303), GntK (COG3265), CutA (COG1529), CutB (COG1319), CutC (COG2080), GckA (COG2379)
